Organism: Beta vulgaris subsp. vulgaris
Source: MapMan bin assignment (MapMan store resource 534)

Genes assigned to this bin (2):
- bv7_168970_fipt
- bv3_062770_jckn

MapMan bin: Protein homeostasis > ubiquitin-proteasome system > 26S proteasome > 19S regulatory particle > base subcomplex > regulatory component RPT1
Identifier: 19.2.5.2.1.1
Parent bin: Protein homeostasis > ubiquitin-proteasome system > 26S proteasome > 19S regulatory particle > base subcomplex
